MapMan bin: Cellular respiration > oxidative phosphorylation > cytochrome c oxidase complex > core components > component COX3
Species: Physcomitrium patens
Database: MapMan bin assignment (MapMan store resource 542)
Identifier: 2.4.5.1.3
Parent bin: Cellular respiration > oxidative phosphorylation > cytochrome c oxidase complex > core components

Genes assigned to this bin (1):
- q1xga8|q1xga8_phypa
